External stimuli response > light > UV-A/blue light > phototropin-mediated photoperception
Oryza sativa ssp. japonica, MapMan bin assignment (PLAZA 5.0)

Identifier: 26.1.2.2
Parent bin: External stimuli response > light > UV-A/blue light
Child terms with annotated genes: External stimuli response > light > UV-A/blue light > phototropin-mediated photoperception > phototropin photoreceptor (3); External stimuli response > light > UV-A/blue light > phototropin-mediated photoperception > phototropin signalling factor (PKS) (3)

External stimuli response > light > UV-A/blue light > phototropin-mediated photoperception > phototropin photoreceptor (3):
- LOC4335426 (phototropin-2-like)
- LOC4349531 (phototropin-1B-like)
- LOC4351240 (phototropin-1A-like)

External stimuli response > light > UV-A/blue light > phototropin-mediated photoperception > phototropin signalling factor (PKS) (3):
- LOC4331799 (protein BIG GRAIN 1-like)
- OsaBG4
- LOC107276305 (protein PHYTOCHROME KINASE SUBSTRATE 2)
